DNA damage response > nonhomologous end-joining (NHEJ) repair > double-strand-break ligation > LIG4-XRCC4 ligase complex
Solanum tuberosum, MapMan bin assignment (Mercator4 v7, UniTato)

Identifier: 13.5.3.4
Parent bin: DNA damage response > nonhomologous end-joining (NHEJ) repair > double-strand-break ligation
Child terms with annotated genes: 13 > 5 > 3 > 4 > 1 (2); DNA damage response > nonhomologous end-joining (NHEJ) repair > double-strand-break ligation > LIG4-XRCC4 ligase complex > component *(XRCC4) (1)

13 > 5 > 3 > 4 > 1 (2):
- Soltu.DM.07G006810
- Soltu.DM.07G006820

DNA damage response > nonhomologous end-joining (NHEJ) repair > double-strand-break ligation > LIG4-XRCC4 ligase complex > component *(XRCC4) (1):
- Soltu.DM.06G014780
